Peptidoglycan biosynthesis in Sphingomonas parva (ex Maeng et al. 2020)

Class: Cell wall biogenesis. Proteins placed by automatic annotation (unreviewed entries).

Member: D-alanine--D-alanine ligase (EC 6.3.2.4). Genes: ddl (E2493_12160, A0A4Y8ZPQ8)
  2 D-alanine + ATP = D-alanyl-D-alanine + ADP + phosphate + H(+) [RHEA:11224]
Member: UDP-N-acetylmuramate dehydrogenase (EC 1.3.1.98). Genes: murB (E2493_12155, A0A4Y8ZPL5)
  UDP-N-acetyl-alpha-D-muramate + NADP(+) = UDP-N-acetyl-3-O-(1-carboxyvinyl)-alpha-D-glucosamine + NADPH + H(+) [RHEA:12248]
Member: glutamate racemase (EC 5.1.1.3). Genes: murI (E2493_16540, A0A4Y8ZP12)
  L-glutamate = D-glutamate [RHEA:12813]
Member: UDP-N-acetylmuramoyl-L-alanine--D-glutamate ligase (EC 6.3.2.9). Genes: murD (E2493_12135, A0A4Y8ZT54)
  UDP-N-acetyl-alpha-D-muramoyl-L-alanine + D-glutamate + ATP = UDP-N-acetyl-alpha-D-muramoyl-L-alanyl-D-glutamate + ADP + phosphate + H(+) [RHEA:16429]
Member: UDP-N-acetylglucosamine 1-carboxyvinyltransferase (EC 2.5.1.7). Genes: murA (E2493_14720, A0A4Y8ZN93)
  phosphoenolpyruvate + UDP-N-acetyl-alpha-D-glucosamine = UDP-N-acetyl-3-O-(1-carboxyvinyl)-alpha-D-glucosamine + phosphate [RHEA:18681]
Member: UDP-N-acetylmuramate--L-alanine ligase (EC 6.3.2.8). Genes: murC (E2493_12150, A0A4Y8ZRL8)
  UDP-N-acetyl-alpha-D-muramate + L-alanine + ATP = UDP-N-acetyl-alpha-D-muramoyl-L-alanine + ADP + phosphate + H(+) [RHEA:23372]
Member: UDP-N-acetylmuramoyl-L-alanyl-D-glutamate--2,6-diaminopimelate ligase (EC 6.3.2.13). Genes: murE (E2493_12120, A0A4Y8ZU02)
  UDP-N-acetyl-alpha-D-muramoyl-L-alanyl-D-glutamate + meso-2,6-diaminopimelate + ATP = UDP-N-acetyl-alpha-D-muramoyl-L-alanyl-gamma-D-glutamyl-meso-2,6-diaminopimelate + ADP + phosphate + H(+) [RHEA:23676]
Member: peptidoglycan glycosyltransferase (EC 2.4.99.28). Genes: E2493_17720 (A0A4Y8ZP23), rodA (E2493_19315, A0A4Y8ZQE3), E2493_10695 (A0A4Y8ZQF1), E2493_04860 (A0A4Y8ZU41), pbpC (E2493_06755, A0A4Y8ZUQ2), mtgA (E2493_05530, A0A4Y8ZVG0), E2493_03560 (A0A4Y8ZXV1)
  [GlcNAc-(1->4)-Mur2Ac(oyl-L-Ala-gamma-D-Glu-L-Lys-D-Ala-D-Ala)](n)-di-trans,octa-cis-undecaprenyl diphosphate + beta-D-GlcNAc-(1->4)-Mur2Ac(oyl-L-Ala-gamma-D-Glu-L-Lys-D-Ala-D-Ala)-di-trans,octa-cis-undecaprenyl diphosphate = [GlcNAc-(1->4)-Mur2Ac(oyl-L-Ala-gamma-D-Glu-L-Lys-D-Ala-D-Ala)](n+1)-di-trans,octa-cis-undecaprenyl diphosphate + di-trans,octa-cis-undecaprenyl diphosphate + H(+) [RHEA:23708]
Member: UDP-N-acetylmuramoyl-tripeptide--D-alanyl-D-alanine ligase (EC 6.3.2.10). Genes: murF (E2493_12125, A0A4Y8ZR45)
  D-alanyl-D-alanine + UDP-N-acetyl-alpha-D-muramoyl-L-alanyl-gamma-D-glutamyl-meso-2,6-diaminopimelate + ATP = UDP-N-acetyl-alpha-D-muramoyl-L-alanyl-gamma-D-glutamyl-meso-2,6-diaminopimeloyl-D-alanyl-D-alanine + ADP + phosphate + H(+) [RHEA:28374]
Member: phospho-N-acetylmuramoyl-pentapeptide-transferase (EC 2.7.8.13). Genes: mraY (E2493_12130, A0A4Y8ZPK8)
  UDP-N-acetyl-alpha-D-muramoyl-L-alanyl-gamma-D-glutamyl-meso-2,6-diaminopimeloyl-D-alanyl-D-alanine + di-trans,octa-cis-undecaprenyl phosphate = di-trans,octa-cis-undecaprenyl diphospho-N-acetyl-alpha-D-muramoyl-L-alanyl-D-glutamyl-meso-2,6-diaminopimeloyl-D-alanyl-D-alanine + UMP [RHEA:28386]
Member: undecaprenyldiphospho-muramoylpentapeptide beta-N-acetylglucosaminyltransferase (EC 2.4.1.227). Genes: murG (E2493_12145, A0A4Y8ZPK5)
  di-trans,octa-cis-undecaprenyl diphospho-N-acetyl-alpha-D-muramoyl-L-alanyl-D-glutamyl-meso-2,6-diaminopimeloyl-D-alanyl-D-alanine + UDP-N-acetyl-alpha-D-glucosamine = di-trans,octa-cis-undecaprenyl diphospho-[N-acetyl-alpha-D-glucosaminyl-(1->4)]-N-acetyl-alpha-D-muramoyl-L-alanyl-D-glutamyl-meso-2,6-diaminopimeloyl-D-alanyl-D-alanine + UDP + H(+) [RHEA:31227]
Other members. Genes: E2493_20295 (A0A4Y8ZK85), murJ (E2493_16450, A0A4Y8ZMF0), E2493_15500 (A0A4Y8ZN03), E2493_14805 (A0A4Y8ZNJ2), E2493_14545 (A0A4Y8ZNK6), E2493_15230 (A0A4Y8ZPQ3), E2493_06490 (A0A4Y8ZUM5), E2493_00730 (A0A4Y8ZW76), E2493_02760 (A0A4Y8ZYQ4), E2493_01755 (A0A4Y8ZYQ5)
